MapMan bin: RNA processing > RNA chaperone activities
Species: Triticum aestivum
Database: MapMan bin assignment (PLAZA 5.0)
Identifier: 16.7
Parent bin: RNA processing
Child terms with annotated genes: RNA processing > RNA chaperone activities > RNA chaperone (CSP) (15); RNA processing > RNA chaperone activities > RNA chaperone (RZ1) (6); RNA processing > RNA chaperone activities > RNA chaperone (LA/IRP2) (3)

RNA processing > RNA chaperone activities > RNA chaperone (CSP) (15):
- CSP1
- CSP2
- LOC123048890 (cold shock-like protein CspC)
- LOC123056303 (glycine-rich protein 2)
- LOC123187761 (cold shock-like protein CspC)
- LOC542810 (glycine-rich protein 2)
- TraesCS1A03G0669500
- TraesCS1B03G0761000
- TraesCS1D03G0632700
- TraesCS1D03G0633000
- TraesCS2A03G0295300
- TraesCS2B03G0413000
- TraesCS6A03G0154800
- TraesCS6B03G0221200
- TraesCS6D03G0140500

RNA processing > RNA chaperone activities > RNA chaperone (RZ1) (6):
LOC123044878 LOC123052698 LOC123087276 LOC123090679 LOC123095694 LOC123188598

RNA processing > RNA chaperone activities > RNA chaperone (LA/IRP2) (3):
- LOC123189647 (la protein 1)
- LOC123045906 (la protein 1)
- TraesCS2D03G0804800
